# Teichoic acid biosynthesis - Streptomyces fodineus
KEGG pathway spun00552
Organism: Streptomyces fodineus (Prokaryotes > Bacteria > Actinomycetota > Streptomyces)
Derived from the reference map by orthology, which does not show that the pathway is active here.
Class: Metabolism > Glycan biosynthesis and metabolism

[Reactions]
* di-trans,poly-cis-Undecaprenyl diphosphate => di-trans,poly-cis-Undecaprenyl phosphate. di-trans,poly-cis-Undecaprenyl diphosphate + H2O <=> di-trans,poly-cis-Undecaprenyl phosphate + Orthophosphate (R05627, EC 3.6.1.27). Catalysed by undecaprenyl-diphosphatase: BFF78_07730, BFF78_38315; undecaprenyl-diphosphatase: BFF78_22655.
* UDP-N-acetyl-D-glucosamine + di-trans,poly-cis-Undecaprenyl phosphate => N-Acetyl-alpha-D-glucosaminyl-diphospho-ditrans,octacis-undecaprenol. UDP-N-acetyl-D-glucosamine + di-trans,poly-cis-Undecaprenyl phosphate <=> N-Acetyl-alpha-D-glucosaminyl-diphospho-ditrans,octacis-undecaprenol + UMP (R12859, EC 2.7.8.33). Catalysed by UDP-GlcNAc:undecaprenyl-phosphate/decaprenyl-phosphate GlcNAc-1-phosphate transferase: BFF78_14290, BFF78_20275.
* N-Acetyl-alpha-D-glucosaminyl-diphospho-ditrans,octacis-undecaprenol + UDP-N-acetyl-D-mannosamine => N-Acetyl-beta-D-mannosaminyl-(1->4)-N-acetyl-alpha-D-glucosaminyl-diphospho-ditrans,octacis-undecaprenol. UDP-N-acetyl-D-mannosamine + N-Acetyl-alpha-D-glucosaminyl-diphospho-ditrans,octacis-undecaprenol <=> N-Acetyl-beta-D-mannosaminyl-(1->4)-N-acetyl-alpha-D-glucosaminyl-diphospho-ditrans,octacis-undecaprenol + UDP (R06129, EC 2.4.1.187). Catalysed by N-acetylglucosaminyldiphosphoundecaprenol N-acetyl-beta-D-mannosaminyltransferase: BFF78_41045.
* CDP-glycerol + 4-O-[(2R)-1-Glycerophospho]-N-acetyl-beta-D-mannosaminyl-(1->4)-N-acetyl-alpha-D-glucosaminyl-diphospho-ditrans,octacis-undecaprenol => PolyGroP-WTA. n CDP-glycerol + 4-O-[(2R)-1-Glycerophospho]-N-acetyl-beta-D-mannosaminyl-(1->4)-N-acetyl-alpha-D-glucosaminyl-diphospho-ditrans,octacis-undecaprenol <=> n CMP + PolyGroP-WTA (R12861, EC 2.7.8.12). Catalysed by CDP-glycerol glycerophosphotransferase: BFF78_25515, BFF78_28040.
